# Teichoic acid biosynthesis - Providencia hangzhouensis
KEGG pathway phag00552
Organism: Providencia hangzhouensis (Prokaryotes > Bacteria > Enterobacteria > Providencia)
Projected from a reference pathway through KEGG orthologs, so not all of it need apply to this organism.
Class: Metabolism > Glycan biosynthesis and metabolism

Teichoic acids (TAs) are a class of cell surface glycopolymers found in the cell wall of Gram-positive bacteria. They are anionic polymers consisting of glycerol phosphate (GroP) or ribitol phosphate (RboP) repeat units linked by phosphodiester bonds. There are two types of teichoic acids: wall teichoic acid (WTA), which is attached to peptidoglycan by a disaccharide linkage unit, and lipoteichoic acid (LTA), which is attached to the plasma membrane by the Glc-DAG anchor. The repat units of both WTA and LTA may further be modified by glycosyl residues and/or D-alanine esters, generating structural variations.

## Reactions
* di-trans,poly-cis-Undecaprenyl diphosphate => di-trans,poly-cis-Undecaprenyl phosphate. di-trans,poly-cis-Undecaprenyl diphosphate + H2O <=> di-trans,poly-cis-Undecaprenyl phosphate + Orthophosphate (R05627, EC 3.6.1.27). Catalysed by undecaprenyl-diphosphatase: ybjG (PZ638_14610).
* UDP-N-acetyl-D-glucosamine + di-trans,poly-cis-Undecaprenyl phosphate => N-Acetyl-alpha-D-glucosaminyl-diphospho-ditrans,octacis-undecaprenol. UDP-N-acetyl-D-glucosamine + di-trans,poly-cis-Undecaprenyl phosphate <=> N-Acetyl-alpha-D-glucosaminyl-diphospho-ditrans,octacis-undecaprenol + UMP (R12859, EC 2.7.8.33). Catalysed by UDP-GlcNAc:undecaprenyl-phosphate/decaprenyl-phosphate GlcNAc-1-phosphate transferase: wecA (PZ638_19610).
* UDP-N-acetyl-alpha-D-glucosamine => UDP-2-acetamido-4-dehydro-2,6-dideoxyglucose. UDP-N-acetyl-alpha-D-glucosamine <=> UDP-2-acetamido-4-dehydro-2,6-dideoxyglucose + H2O (R10266, EC 4.2.1.135). Catalysed by UDP-N-acetylglucosamine 4,6-dehydratase: PZ638_20360.
